Organism: Marchantia polymorpha
Source: MapMan bin assignment (PLAZA 5.0)

Component COX11 (1):
Mapoly0070s0059

Component COX15 (1):
Mapoly0020s0071

Component COX16 (1):
Mapoly0038s0090

Component COX17 (1):
Mapoly0075s0017

Membrane insertase component COX18/Oxa1 (1):
Mapoly0032s0093

Component COX19 (1):
Mapoly0075s0024

Component SURF1 (1):
Mapoly0094s0071

Metallochaperone component HCC/SCO1 (1):
Mapoly0023s0103

MapMan bin: Cellular respiration > oxidative phosphorylation > cytochrome c oxidase complex > accessory assembly components
Identifier: 2.4.5.2
Parent bin: Cellular respiration > oxidative phosphorylation > cytochrome c oxidase complex
Child terms with annotated genes: Cellular respiration > oxidative phosphorylation > cytochrome c oxidase complex > accessory assembly components > component COX11 (1); Cellular respiration > oxidative phosphorylation > cytochrome c oxidase complex > accessory assembly components > component COX15 (1); Cellular respiration > oxidative phosphorylation > cytochrome c oxidase complex > accessory assembly components > component COX16 (1); Cellular respiration > oxidative phosphorylation > cytochrome c oxidase complex > accessory assembly components > component COX17 (1); Cellular respiration > oxidative phosphorylation > cytochrome c oxidase complex > accessory assembly components > membrane insertase component COX18/Oxa1 (1); Cellular respiration > oxidative phosphorylation > cytochrome c oxidase complex > accessory assembly components > component COX19 (1); Cellular respiration > oxidative phosphorylation > cytochrome c oxidase complex > accessory assembly components > component SURF1 (1); Cellular respiration > oxidative phosphorylation > cytochrome c oxidase complex > accessory assembly components > metallochaperone component HCC/SCO1 (1)
